Organism: Sphingomonas hengshuiensis. Proteins placed by automatic annotation (unreviewed entries).

Member: phosphatidylglycerol--prolipoprotein diacylglyceryl transferase (EC 2.5.1.145). Genes: lgt (TS85_22145, A0A7U4JBT2)
  L-cysteinyl-[prolipoprotein] + a 1,2-diacyl-sn-glycero-3-phospho-(1'-sn-glycerol) = an S-1,2-diacyl-sn-glyceryl-L-cysteinyl-[prolipoprotein] + sn-glycerol 1-phosphate + H(+) [RHEA:56712]

Pathway: lipoprotein biosynthesis (diacylglyceryl transfer) (protein modification) in Sphingomonas hengshuiensis.
